Organism: Rattus norvegicus (translated from human by orthology)
Evidence: text mining, prediction, high-throughput screens or automatic expansion of pathway diagrams; not curated as such by hand

Text-mined or predicted regulation:
- Transcription factors without a cited paper, each regulates transcription of [this gene product]: A0A8I5ZMQ8, E2f4, Ets1, Foxp1, Gata3, Hnf4a, Tal1, Tfap2c [PAZAR, DoRothEA confidence D]

Target: Znf18
Identifier: Q642B9
Protein name: Zinc finger protein 18